Organism: Lolium perenne
Source: MapMan bin assignment (PLAZA 5.0)

ATG9-2-18 complex (12):
V3.Lp_chr1_0G12762, V3.Lp_chr1_0G4576, V3.Lp_chr1_0G6574, V3.Lp_chr2_0G20378, V3.Lp_chr2_0G2738, V3.Lp_chr2_0G2744, V3.Lp_chr3_0G18616, V3.Lp_chr3_0G18986, V3.Lp_chr3_0G2070, V3.Lp_chr3_0G23224, V3.Lp_chr4_0G23270, V3.Lp_chr7_0.1G2798

ATG9-transport factor (1):
V3.Lp_chr4_0G22436

MapMan bin: Protein homeostasis > autophagy > phagophore expansion > membrane shuttling
Identifier: 19.3.3.5
Parent bin: Protein homeostasis > autophagy > phagophore expansion
Child terms with annotated genes: Protein homeostasis > autophagy > phagophore expansion > membrane shuttling > ATG9-2-18 membrane-recruiting complex (12); Protein homeostasis > autophagy > phagophore expansion > membrane shuttling > ATG9-transport factor (ATG27) (1)
